Guanine degradation in Cnemophilus loriae

Class: Purine metabolism. Proteins placed by automatic annotation (unreviewed entries).

Sub-pathway: xanthine from guanine
Step 1 of 1: guanine deaminase (EC 3.5.4.3). Genes: Gda (CNELOR_R05750, A0A7K8B0U6)
  guanine + H2O + H(+) = xanthine + NH4(+) [RHEA:14665]
